DUMP biosynthesis in Marinicella litoralis

Class: Pyrimidine metabolism. Proteins placed by automatic annotation (unreviewed entries).

Sub-pathway: dUMP from dCTP (dUTP route)
Step 1 of 2: dCTP deaminase (EC 3.5.4.13). Genes: dcd (C8D91_1289, A0A4R6XSQ5)
  dCTP + H2O + H(+) = dUTP + NH4(+) [RHEA:22680]
Step 2 of 2: dUTP diphosphatase (EC 3.6.1.23). Genes: dut (C8D91_1242, A0A4R6XW07)
  dUTP + H2O = dUMP + diphosphate + H(+) [RHEA:10248]
